2487071.3 (emmamglass/ProbioticsAndWomensHealth): Fatty acid biosynthesis
Organism: Epilithonimonas vandammei
39 reactions and 19 genes.
The model file names no subsystems; reactions are grouped by the subsystem or pathway that their identifiers have in BiGG, VMH, KEGG or MetaCyc, so a group may be only a fragment of its pathway.
Identifiers like cnr:EB819_06965 are KEGG genes, often of other species, which seem to stand in for this genome's matching genes.

reaction | equation | compartment | EC | gene rule | PMID
Fatty-Acid Synthase | (R)-3-Hydroxyoctanoyl-[acyl-carrier protein] <=> (2E)-Octenoyl-[acp] + H2O | cytosol | 2.3.1.85, 2.3.1.86, 4.2.1.58 | cnr:EB819_06965 | -
Trans Oct-2-Enoyl-[Acp] Reductase | Octanoyl-ACP + NAD <=> NADH + H+ + (2E)-Octenoyl-[acp] | cytosol | 1.3.1.9, 2.3.1.86 | ctak:4412677_02472 or ctak:4412677_01117 or chh:A0O34_17085 | -
Enoyl-[Acyl-Carrier-Protein] Reductase (Nadph) (N-C8:0) | NADPH + H+ + (2E)-Octenoyl-[acp] <=> NADP + Octanoyl-ACP | cytosol | 1.3.1.10, 1.3.1.39, 2.3.1.85 | chh:A0O34_17085 | -
3-oxo-decanoyl-[acyl-carrier protein] synthase | Octanoyl-ACP + Malonyl-acyl-carrierprotein- <=> CO2 + 3-oxodecanoyl-acp + ACP | cytosol | 2.3.1.179, 2.3.1.180, 2.3.1.41 | eao:BD94_0334 | -
(3R)-3-Hydroxydecanoyl-[acyl-carrier-protein]:NADP+ oxidoreductase | NADP + (R)-3-Hydroxydecanoyl-[acyl-carrier protein] <=> 3-oxodecanoyl-acp + NADPH + H+ | cytosol | 1.1.1.100, 2.3.1.85, 2.3.1.86 | cil:EG358_01530 or dwd:DSCW_59070 or rar:RIA_0263 or cil:EG358_07680 or cben:EG339_20120 or dwd:DSCW_59060 or htu:Htur_3779 | -
FabD | Malonyl-CoA + H+ + ACP <=> Malonyl-acyl-carrierprotein- + CoA | cytosol | 2.3.1.39, 2.3.1.85, 2.3.1.86 | chry:CEY12_16235 | -
3-oxo-hexanoyl-[acyl-carrier protein] synthase | Butyryl-ACP + Malonyl-acyl-carrierprotein- <=> CO2 + 3-Oxohexanoyl-[acp] + ACP | cytosol | 2.3.1.179, 2.3.1.180, 2.3.1.41 | eao:BD94_0334 | -
3-Hydroxyhexanoyl-[Acyl-Carrier Protein] Reductase | NADP + D-3-Hydroxyhexanoyl-[acp] <=> 3-Oxohexanoyl-[acp] + NADPH | cytosol | 1.1.1.100, 2.3.1.85, 2.3.1.86 | cil:EG358_01530 or dwd:DSCW_59070 or rar:RIA_0263 or cil:EG358_07680 or cben:EG339_20120 or dwd:DSCW_59060 or htu:Htur_3779 | -
3-oxoacyl-[acyl-carrier-protein] synthase | Myristoyl-ACP + Malonyl-acyl-carrierprotein- <=> CO2 + 3-oxohexadecanoyl-acp + ACP | cytosol | 2.3.1.179, 2.3.1.180, 2.3.1.41 | eao:BD94_0334 | -
(3R)-3-Hydroxypalmitoyl-[acyl-carrier-protein]:NADP+ oxidoreductase | NADP + 2 H+ + R-3-hydroxypalmitoyl-acyl-carrierprotein- <=> 3-oxohexadecanoyl-acp + NADPH | cytosol | 1.1.1.100, 2.3.1.85, 2.3.1.86 | cil:EG358_01530 or dwd:DSCW_59070 or rar:RIA_0263 or cil:EG358_07680 or cben:EG339_20120 or dwd:DSCW_59060 or htu:Htur_3779 | -
Beta-Ketoacyl-Acp Synthetase | Dodecanoyl-ACP + Malonyl-acyl-carrierprotein- <=> CO2 + 3-oxotetradecanoyl-acp + ACP | cytosol | 2.3.1.179, 2.3.1.180, 2.3.1.41 | eao:BD94_0334 | -
3-Oxo-Meristoyl-[Acyl-Carrier Protein] Reductase | NADP + HMA <=> 3-oxotetradecanoyl-acp + NADPH | cytosol | 1.1.1.100, 2.3.1.85, 2.3.1.86 | cil:EG358_01530 or dwd:DSCW_59070 or rar:RIA_0263 or cil:EG358_07680 or cben:EG339_20120 or dwd:DSCW_59060 or htu:Htur_3779 | -
3-oxo-octanoyl-[acyl-carrier protein] synthase | H+ + Hexanoyl-ACP + Malonyl-acyl-carrierprotein- <=> CO2 + 3-oxooctanoyl-acp + ACP | cytosol | 2.3.1.179, 2.3.1.180, 2.3.1.41 | eao:BD94_0334 | -
(3R)-3-Hydroxyoctanoyl-[acyl-carrier-protein]:NADP+ oxidoreductase | NADP + (R)-3-Hydroxyoctanoyl-[acyl-carrier protein] <=> 3-oxooctanoyl-acp + NADPH + H+ | cytosol | 1.1.1.100, 2.3.1.85, 2.3.1.86 | cil:EG358_01530 or dwd:DSCW_59070 or rar:RIA_0263 or cil:EG358_07680 or cben:EG339_20120 or dwd:DSCW_59060 or htu:Htur_3779 | -
Acetoacetyl-[Acyl-Carrier Protein] Synthase | Acetyl-ACP + Malonyl-acyl-carrierprotein- <=> CO2 + Acetoacetyl-ACP + ACP | cytosol | 2.3.1.179, 2.3.1.180, 2.3.1.41 | eao:BD94_0334 | -
(3R)-3-Hydroxybutanoyl-[acyl-carrier protein]:NADP+ oxidoreductase | NADP + (R)-3-Hydroxybutanoyl-[acyl-carrier protein] <=> Acetoacetyl-ACP + NADPH | cytosol | 1.1.1.100, 2.3.1.85, 2.3.1.86 | cil:EG358_01530 or dwd:DSCW_59070 or rar:RIA_0263 or cil:EG358_07680 or cben:EG339_20120 or dwd:DSCW_59060 or htu:Htur_3779 | -
3-oxo-dodecanoyl-[acyl-carrier protein] synthase | Decanoyl-ACP + Malonyl-acyl-carrierprotein- <=> CO2 + 3-oxododecanoyl-acp + ACP | cytosol | 2.3.1.179, 2.3.1.180, 2.3.1.41 | eao:BD94_0334 | -
3-Oxo-Dodecanoyl-[Acyl-Carrier Protein] Reductase | NADP + D-3-Hydroxydodecanoyl-[acp] <=> 3-oxododecanoyl-acp + NADPH | cytosol | 1.1.1.100, 2.3.1.85, 2.3.1.86 | cil:EG358_01530 or dwd:DSCW_59070 or rar:RIA_0263 or cil:EG358_07680 or cben:EG339_20120 or dwd:DSCW_59060 or htu:Htur_3779 | -
3-Oxoacyl-[Acyl-Carrier-Protein] Synthase Homolog | H+ + hexadecanoyl-acp + Malonyl-acyl-carrierprotein- <=> 3-Oxostearoyl-[acp] + CO2 + ACP | cytosol | 2.3.1.-, 2.3.1.179, 2.3.1.41 | eao:BD94_0334 | -
Fatty-Acid Synthase | D-3-Hydroxyhexanoyl-[acp] <=> (2E)-Hexenoyl-[acp] + H2O | cytosol | 2.3.1.85, 2.3.1.86, 4.2.1.58 | cnr:EB819_06965 | -
Trans Hex-2-Enoyl-[Acp]-Reductase | Hexanoyl-ACP + NAD <=> NADH + H+ + (2E)-Hexenoyl-[acp] | cytosol | 1.3.1.9, 2.3.1.86 | ctak:4412677_02472 or ctak:4412677_01117 or chh:A0O34_17085 | -
Enoyl-[Acyl-Carrier-Protein] Reductase (Nadph) (N-C6:0) | NADPH + H+ + (2E)-Hexenoyl-[acp] <=> NADP + Hexanoyl-ACP | cytosol | 1.3.1.10, 1.3.1.39, 2.3.1.85 | chh:A0O34_17085 | -
Fatty-Acid Synthase | (R)-3-Hydroxydecanoyl-[acyl-carrier protein] <=> (2E)-Decenoyl-[acp] + H2O + H+ | cytosol | 2.3.1.85, 2.3.1.86, 4.2.1.58 | cnr:EB819_06965 | -
2enoyl-acp reductase (c10:0) | Decanoyl-ACP + NAD <=> NADH + 2 H+ + (2E)-Decenoyl-[acp] | cytosol | 1.3.1.9, 2.3.1.86 | ctak:4412677_02472 or ctak:4412677_01117 or chh:A0O34_17085 | -
Enoyl-[Acyl-Carrier-Protein] Reductase (Nadph) (N-C10:0) | NADPH + 2 H+ + (2E)-Decenoyl-[acp] <=> NADP + Decanoyl-ACP | cytosol | 1.3.1.10, 2.3.1.85 | chh:A0O34_17085 | -
Crotonoyl-[Acyl-Carrier-Protein] Hydratase | (R)-3-Hydroxybutanoyl-[acyl-carrier protein] <=> But-2-enoyl-[acyl-carrier protein] + H2O | cytosol | 4.2.1.58 | cnr:EB819_06965 | -
2enoyl-acp reductase (c4:0) | Butyryl-ACP + NAD <=> NADH + 2 H+ + But-2-enoyl-[acyl-carrier protein] | cytosol | 1.3.1.9, 2.3.1.86 | ctak:4412677_02472 or ctak:4412677_01117 or chh:A0O34_17085 | -
Enoyl-[Acyl-Carrier-Protein] Reductase (Nadph) (N-C4:0) | NADPH + 2 H+ + But-2-enoyl-[acyl-carrier protein] <=> NADP + Butyryl-ACP | cytosol | 1.3.1.10 | chh:A0O34_17085 | -
Fatty-Acid Synthase | D-3-Hydroxydodecanoyl-[acp] <=> (2E)-Dodecenoyl-[acp] + H2O | cytosol | 2.3.1.85, 2.3.1.86, 4.2.1.58 | cnr:EB819_06965 | -
Trans Dodec-2-Enoyl-[Acp] Reductase | Dodecanoyl-ACP + NAD <=> NADH + 2 H+ + (2E)-Dodecenoyl-[acp] | cytosol | 1.3.1.9, 2.3.1.86 | ctak:4412677_02472 or ctak:4412677_01117 or chh:A0O34_17085 | -
Enoyl-[Acyl-Carrier-Protein] Reductase (Nadph) (N-C12:0) | NADPH + 2 H+ + (2E)-Dodecenoyl-[acp] <=> NADP + Dodecanoyl-ACP | cytosol | 1.3.1.10, 1.3.1.39, 2.3.1.85 | chh:A0O34_17085 | -
Fatty-Acid Synthase | HMA <=> (2E)-Tetradecenoyl-[acp] + H2O | cytosol | 2.3.1.85, 2.3.1.86, 4.2.1.59 | cnr:EB819_06965 | -
C-acyltransferase(decarboxylating, oxoacyl- and enoyl-reducing) | Myristoyl-ACP + NAD <=> NADH + 2 H+ + (2E)-Tetradecenoyl-[acp] | cytosol | 1.3.1.9, 2.3.1.86 | ctak:4412677_02472 or ctak:4412677_01117 or chh:A0O34_17085 | -
C-acyltransferase(decarboxylating, oxoacyl- and enoyl-reducing and | NADP + Myristoyl-ACP <=> NADPH + 2 H+ + (2E)-Tetradecenoyl-[acp] | cytosol | 1.3.1.10, 2.3.1.85 | chh:A0O34_17085 | -
Fatty-Acid Synthase | R-3-hydroxypalmitoyl-acyl-carrierprotein- + 2 H+ <=> (2E)-Hexadecenoyl-[acp] + H2O | cytosol | 2.3.1.85, 2.3.1.86, 4.2.1.61 | cnr:EB819_06965 | -
2enoyl-acp reductase (c16:0) | hexadecanoyl-acp + NAD <=> NADH + H+ + (2E)-Hexadecenoyl-[acp] | cytosol | 1.3.1.9, 2.3.1.86 | ctak:4412677_02472 or ctak:4412677_01117 or chh:A0O34_17085 | -
Hexadecanoyl-[Acyl-Carrier Protein:Malonyl-Coa | NADPH + H+ + (2E)-Hexadecenoyl-[acp] <=> NADP + hexadecanoyl-acp | cytosol | 1.3.1.10, 2.3.1.85 | chh:A0O34_17085 | -
Acyl-Coenzyme A Ligase | ATP + CoA + Palmitate => PPi + AMP + H+ + Palmitoyl-CoA | cytosol | 6.2.1.3 | chh:A0O34_02230 or csha:EG350_13610 | -
ACCOACr | ATP + Acetyl-CoA + H2CO3 => ADP + Phosphate + H+ + Malonyl-CoA | cytosol | 6.4.1.2 | emg:BBD33_02015 or cpip:CJF12_16535 or cnr:EB819_00185 or chrz:CO230_11600 | -

Genes: cnr:EB819_06965, ctak:4412677_02472, ctak:4412677_01117, chh:A0O34_17085, cil:EG358_01530, dwd:DSCW_59070, rar:RIA_0263, cil:EG358_07680, cben:EG339_20120, dwd:DSCW_59060, htu:Htur_3779, chry:CEY12_16235, chh:A0O34_02230, csha:EG350_13610, emg:BBD33_02015, cpip:CJF12_16535, cnr:EB819_00185, chrz:CO230_11600, eao:BD94_0334